A KEGG organism pathway
Organism: Paradevosia tibetensis (Prokaryotes > Bacteria > Alphaproteobacteria > Paradevosia)
The steps and any description are KEGG's general ones. This genome's genes are matched to them by orthology.

[Reaction sequence 1]
1. L-Glutamate => N-Acetyl-L-glutamate. Acetyl-CoA + L-Glutamate <=> CoA + N-Acetyl-L-glutamate (R00259, EC 2.3.1.1). Catalysed by glutamate N-acetyltransferase / amino-acid N-acetyltransferase: argJ (FNA67_19020); N-acetylglutamate synthase: FNA67_19450.
2. N-Acetyl-L-glutamate => N-Acetyl-L-glutamate 5-phosphate. ATP + N-Acetyl-L-glutamate <=> ADP + N-Acetyl-L-glutamate 5-phosphate (R02649, EC 2.7.2.8). Catalysed by acetylglutamate kinase: argB (FNA67_01645).
3. N-Acetyl-L-glutamate 5-phosphate => N-Acetyl-L-glutamate 5-semialdehyde. N-Acetyl-L-glutamate 5-semialdehyde + Orthophosphate + NADP+ <=> N-Acetyl-L-glutamate 5-phosphate + NADPH + H+ (R03443, EC 1.2.1.38). Catalysed by N-acetyl-gamma-glutamyl-phosphate reductase: argC (FNA67_20855).
4. N-Acetyl-L-glutamate 5-semialdehyde => N-Acetylornithine. N-Acetylornithine + 2-Oxoglutarate <=> N-Acetyl-L-glutamate 5-semialdehyde + L-Glutamate (R02283, EC 2.6.1.11). Catalysed by acetylornithine/N-succinyldiaminopimelate aminotransferase: FNA67_03805.
5. N-Acetylornithine => L-Ornithine. N-Acetylornithine + H2O <=> Acetate + L-Ornithine (R00669, EC 3.5.1.16). Catalysed by acetylornithine deacetylase: FNA67_10355. Alternatively: N-Acetylornithine + L-Glutamate <=> L-Ornithine + N-Acetyl-L-glutamate (R02282, EC 2.3.1.35). Catalysed by glutamate N-acetyltransferase / amino-acid N-acetyltransferase: argJ.

[Reaction sequence 2]
1. Carbamoyl phosphate + L-Ornithine => L-Citrulline. Carbamoyl phosphate + L-Ornithine <=> Orthophosphate + L-Citrulline (R01398, EC 2.1.3.3). Catalysed by ornithine carbamoyltransferase: argF (FNA67_03810).
2. L-Citrulline + L-Aspartate => N-(L-Arginino)succinate. ATP + L-Citrulline + L-Aspartate <=> AMP + Diphosphate + N-(L-Arginino)succinate (R01954, EC 6.3.4.5). Catalysed by argininosuccinate synthase: FNA67_20205.
3. N-(L-Arginino)succinate => L-Arginine + Fumarate. N-(L-Arginino)succinate <=> Fumarate + L-Arginine (R01086, EC 4.3.2.1). Catalysed by argininosuccinate lyase: argH (FNA67_02190), argH (FNA67_19465).

[Reaction sequence 3 (genes listed for only part of it)]
1. Ammonia => L-Glutamine. ATP + L-Glutamate + Ammonia <=> ADP + Orthophosphate + L-Glutamine (R00253, EC 6.3.1.2). Catalysed by glutamine synthetase: FNA67_03740, glnA (FNA67_11305).
2. L-Glutamine => Carbamoyl phosphate. 2 ATP + L-Glutamine + HCO3- + H2O <=> 2 ADP + Orthophosphate + L-Glutamate + Carbamoyl phosphate (R00575, EC 6.3.5.5). Catalysed by carbamoyl-phosphate synthase large subunit: carB (FNA67_15695); carbamoyl-phosphate synthase small subunit: carA (FNA67_15630).
3. Carbamoyl phosphate => L-Citrulline. Reaction R01398 (argF), as in step 1 of reaction sequence 2.
4. L-Citrulline => N-(L-Arginino)succinate. Reaction R01954 (FNA67_20205), as in step 2 of reaction sequence 2.
5. N-(L-Arginino)succinate => L-Arginine. Reaction R01086 (argH), as in step 3 of reaction sequence 2.
6. L-Arginine => CO2 + Ammonia. Reaction R13308. No gene is listed for this step.

[Further reactions]
N-Acetyl-L-citrulline => L-Citrulline. N-Acetyl-L-citrulline + H2O <=> Acetate + L-Citrulline (R09107, EC 3.5.1.16). Catalysed by acetylornithine deacetylase: FNA67_10355.
L-Arginine => L-Ornithine + Urea. L-Arginine + H2O <=> L-Ornithine + Urea (R00551, EC 3.5.3.1). Catalysed by arginase: rocF (FNA67_18715).
L-Glutamate <=> Ammonia. L-Glutamate + NAD+ + H2O <=> 2-Oxoglutarate + Ammonia + NADH + H+ (R00243, EC 1.4.1.2). Catalysed by glutamate dehydrogenase: FNA67_20570.
L-Glutamate <=> Ammonia. L-Glutamate + NADP+ + H2O <=> 2-Oxoglutarate + Ammonia + NADPH + H+ (R00248, EC 1.4.1.4). Catalysed by glutamate dehydrogenase (NADP+): FNA67_20835.
L-Glutamine => Ammonia. L-Glutamine + H2O <=> L-Glutamate + Ammonia (R00256, EC 3.5.1.2, 6.3.5.5). Catalysed by carbamoyl-phosphate synthase large subunit: carB; carbamoyl-phosphate synthase small subunit: carA; phosphoribosylformylglycinamidine synthase subunit PurQ / glutaminase: purQ (FNA67_13850).
Urea => Ammonia + HCO3-. Urea + 2 H2O <=> HCO3- + 2 Ammonia (R13420, EC 3.5.1.5). Catalysed by urease subunit beta: FNA67_15170; urease subunit gamma: FNA67_15165.
2-Oxoglutarate => L-Glutamate. L-Aspartate + 2-Oxoglutarate <=> Oxaloacetate + L-Glutamate (R00355, EC 2.6.1.1). Catalysed by aspartate aminotransferase: FNA67_03125, FNA67_15765; aspartate aminotransferase: FNA67_00250, FNA67_04545.

[Compounds on the reference map, across all species]
CO2; Ammonia; L-Glutamate; 2-Oxoglutarate; L-Aspartate; L-Arginine; L-Glutamine; L-Ornithine; Urea; Fumarate; Carbamoyl phosphate; HCO3-; L-Citrulline; N-Acetylornithine; N-Acetyl-L-glutamate; Urea-1-carboxylate; N-Acetyl-L-glutamate 5-semialdehyde; N-(L-Arginino)succinate; N-Acetyl-L-glutamate 5-phosphate; N-Acetyl-L-citrulline; LysW-L-glutamate; LysW-L-glutamyl 5-phosphate; LysW-L-glutamate 5-semialdehyde; LysW-L-ornithine

This pathway is Arginine biosynthesis - Paradevosia tibetensis.
KEGG pathway yti00220
Class: Metabolism > Amino acid metabolism

[Modules complete in this genome]
Ornithine biosynthesis, glutamate => ornithine (M00028)
Arginine biosynthesis, ornithine => arginine (M00844)

[Related pathways]
Citrate cycle (TCA cycle); Pyrimidine metabolism; Alanine, aspartate and glutamate metabolism; Arginine and proline metabolism; D-Amino acid metabolism; Nitrogen metabolism
